A KEGG organism pathway
Organism: Streptomyces kanamyceticus (Prokaryotes > Bacteria > Actinomycetota > Streptomyces)
Genes are placed on KEGG's reference pathway by orthology. The organism may not use every step.

[Reaction sequence 1]
1. Pyruvate + Thiamin diphosphate => 2-(alpha-Hydroxyethyl)thiamine diphosphate. Pyruvate + Thiamin diphosphate <=> 2-(alpha-Hydroxyethyl)thiamine diphosphate + CO2 (R00014, EC 1.2.4.1). Catalysed by pyruvate dehydrogenase E1 component: aceE (CP970_30250), aceE (CP970_31730), aceE (CP970_38295).
2. 2-(alpha-Hydroxyethyl)thiamine diphosphate + Enzyme N6-(lipoyl)lysine <=> [Dihydrolipoyllysine-residue acetyltransferase] S-acetyldihydrolipoyllysine + Thiamin diphosphate (R03270, EC 1.2.4.1). Catalysed by pyruvate dehydrogenase E1 component: aceE.
3. [Dihydrolipoyllysine-residue acetyltransferase] S-acetyldihydrolipoyllysine <=> Acetyl-CoA + Enzyme N6-(dihydrolipoyl)lysine. Acetyl-CoA + Enzyme N6-(dihydrolipoyl)lysine <=> CoA + [Dihydrolipoyllysine-residue acetyltransferase] S-acetyldihydrolipoyllysine (R02569, EC 2.3.1.12). Catalysed by pyruvate dehydrogenase E2 component (dihydrolipoyllysine-residue acetyltransferase): sucB (CP970_31740), CP970_33005.
- Alternative to steps 1-3: Pyruvate => Acetyl-CoA. Pyruvate + CoA + NAD+ <=> Acetyl-CoA + CO2 + NADH + H+ (R00209, EC 1.2.1.104). Catalysed by pyruvate dehydrogenase E1 component: aceE; dihydrolipoyl dehydrogenase: lpdA (CP970_31745), lpdA (CP970_41240); pyruvate dehydrogenase E2 component (dihydrolipoyllysine-residue acetyltransferase): sucB, CP970_33005. Alternatively: 2 Reduced ferredoxin + Acetyl-CoA + CO2 + 2 H+ <=> 2 Oxidized ferredoxin + Pyruvate + CoA (R01196, EC 1.2.7.11). Catalysed by 2-oxoglutarate/2-oxoacid ferredoxin oxidoreductase subunit alpha: CP970_17690; 2-oxoglutarate/2-oxoacid ferredoxin oxidoreductase subunit beta: CP970_17695.
4. Enzyme N6-(dihydrolipoyl)lysine <=> Enzyme N6-(lipoyl)lysine. Enzyme N6-(dihydrolipoyl)lysine + NAD+ <=> Enzyme N6-(lipoyl)lysine + NADH + H+ (R07618, EC 1.8.1.4). Catalysed by dihydrolipoyl dehydrogenase: lpdA.

[Reaction sequence 2]
1. Acetyl-CoA <=> Acetyl phosphate. Acetyl-CoA + Orthophosphate <=> CoA + Acetyl phosphate (R00230, EC 2.3.1.8). Catalysed by phosphate acetyltransferase: CP970_13340.
2. Acetyl phosphate <=> Acetate. ATP + Acetate <=> ADP + Acetyl phosphate (R00315, EC 2.7.2.1). Catalysed by acetate kinase: CP970_13345.

[Reaction sequence 3]
1. Phosphoenolpyruvate + CO2 => Oxaloacetate. Orthophosphate + Oxaloacetate <=> H2O + Phosphoenolpyruvate + CO2 (R00345, EC 4.1.1.31). Catalysed by phosphoenolpyruvate carboxylase: CP970_25710.
2. Oxaloacetate <=> (S)-Malate. (S)-Malate + NAD+ <=> Oxaloacetate + NADH + H+ (R00342, EC 1.1.1.37). Catalysed by malate dehydrogenase: CP970_16700.

[Further reactions]
- Pyruvate <=> Phosphoenolpyruvate. ATP + Pyruvate + Orthophosphate <=> AMP + Phosphoenolpyruvate + Diphosphate (R00206, EC 2.7.9.1). Catalysed by pyruvate, orthophosphate dikinase: CP970_29700.
- Phosphoenolpyruvate => Pyruvate. ATP + Pyruvate <=> ADP + Phosphoenolpyruvate (R00200, EC 2.7.1.40). Catalysed by pyruvate kinase: pyk (CP970_13350), pyk (CP970_32715).
- Acetyl phosphate => Acetate. Acetyl phosphate + H2O <=> Acetate + Orthophosphate (R00317, EC 3.6.1.7). Catalysed by acylphosphatase: CP970_12275.
- Acetate <=> Acetyl-CoA. ATP + Acetate + CoA <=> ADP + Acetyl-CoA + Orthophosphate (R00229, EC 6.2.1.13). Catalysed by acetate---CoA ligase (ADP-forming): CP970_24600.
- Acetyl-CoA + Formate <=> Pyruvate. Acetyl-CoA + Formate <=> CoA + Pyruvate (R00212, EC 2.3.1.54). Catalysed by formate C-acetyltransferase: pflB (CP970_25340).
- Acetate <=> Acetyl adenylate. ATP + Acetate <=> Diphosphate + Acetyl adenylate (R00316, EC 6.2.1.1). Catalysed by acetyl-CoA synthetase: CP970_08520, acs (CP970_19675).
- Acetyl adenylate <=> Acetyl-CoA. Acetyl adenylate + CoA <=> AMP + Acetyl-CoA (R00236, EC 6.2.1.1). Catalysed by acetyl-CoA synthetase: CP970_08520, acs.
- Acetyl-CoA => Acetoacetyl-CoA. 2 Acetyl-CoA <=> CoA + Acetoacetyl-CoA (R00238, EC 2.3.1.9). Catalysed by acetyl-CoA C-acetyltransferase: CP970_01105, CP970_04595, CP970_13515, CP970_18370, CP970_25980.
- Acetyl-CoA => (S)-Malate. (S)-Malate + CoA <=> Acetyl-CoA + H2O + Glyoxylate (R00472, EC 2.3.3.9). Catalysed by malate synthase: CP970_01990, CP970_07965.
- (S)-Malate <=> Pyruvate. (S)-Malate + NAD+ <=> Pyruvate + CO2 + NADH + H+ (R00214, EC 1.1.1.38). Catalysed by malate dehydrogenase (oxaloacetate-decarboxylating): CP970_14130, CP970_26965.
- Pyruvate => Acetate. Pyruvate + Ubiquinone + H2O <=> Acetate + Ubiquinol + CO2 (R03145, EC 1.2.5.1). Catalysed by pyruvate dehydrogenase (quinone): CP970_09090.
- Acetyl-CoA => Malonyl-CoA. ATP + Acetyl-CoA + HCO3- <=> ADP + Orthophosphate + Malonyl-CoA (R00742, EC 6.4.1.2). Catalysed by acetyl-CoA carboxylase, biotin carboxylase subunit: CP970_07325; acetyl-CoA carboxylase biotin carboxyl carrier protein: CP970_07305; acetyl-CoA/propionyl-CoA/long-chain acyl-CoA carboxylase, biotin carboxylase, biotin carboxyl carrier protein: CP970_16000.
- Acetyl-CoA => alpha-Isopropylmalate. alpha-Isopropylmalate + CoA <=> Acetyl-CoA + 3-Methyl-2-oxobutanoic acid + H2O (R01213, EC 2.3.3.13). Catalysed by 2-isopropylmalate synthase: CP970_12575, leuA (CP970_29370).
- (R)-Lactate => Pyruvate. (R)-Lactate + Acceptor <=> Pyruvate + Reduced acceptor (R00297, EC 1.1.99.6). Catalysed by D-lactate dehydrogenase: CP970_40165.
- (R)-Lactate <=> Pyruvate. (R)-Lactate + NAD+ <=> Pyruvate + NADH + H+ (R00704, EC 1.1.1.28). Catalysed by D-lactate dehydrogenase: CP970_32075.
- Phosphoenolpyruvate => Pyruvate. Nucleoside triphosphate + Pyruvate <=> NDP + Phosphoenolpyruvate (R02320, EC 2.7.1.40). Catalysed by pyruvate kinase: pyk.
- Oxaloacetate <=> Phosphoenolpyruvate. GTP + Oxaloacetate <=> GDP + Phosphoenolpyruvate + CO2 (R00431, EC 4.1.1.32). Catalysed by phosphoenolpyruvate carboxykinase (GTP): CP970_15680.
- Oxaloacetate <=> Phosphoenolpyruvate. ITP + Oxaloacetate <=> IDP + Phosphoenolpyruvate + CO2 (R00726, EC 4.1.1.32). Catalysed by phosphoenolpyruvate carboxykinase (GTP): CP970_15680.
- (S)-Malate <=> Fumarate. (S)-Malate <=> Fumarate + H2O (R01082, EC 4.2.1.2). Catalysed by fumarate hydratase, class I: CP970_15380; fumarate hydratase, class II: CP970_15390.
- (S)-Lactate => Acetate. (S)-Lactate + Oxygen <=> Acetate + CO2 + H2O (R00319, EC 1.13.12.4). Catalysed by lactate 2-monooxygenase: CP970_37915.
- Ethanol <=> Acetaldehyde. Ethanol + NADP+ <=> Acetaldehyde + NADPH + H+ (R00746, EC 1.1.1.2). Catalysed by alcohol dehydrogenase (NADP+): CP970_15860.
- Acetaldehyde <=> Acetyl-CoA. Acetaldehyde + CoA + NAD+ <=> Acetyl-CoA + NADH + H+ (R00228, EC 1.2.1.10). Catalysed by acetaldehyde dehydrogenase / alcohol dehydrogenase: CP970_34560.
- Acetaldehyde <=> Acetate. Acetaldehyde + NAD+ + H2O <=> Acetate + NADH + H+ (R00710, EC 1.2.1.3). Catalysed by aldehyde dehydrogenase (NAD+): CP970_16060, CP970_19255, CP970_30625, CP970_34810.
- Acetaldehyde <=> Acetate. Acetaldehyde + NADP+ + H2O <=> Acetate + NADPH + H+ (R00711, EC 1.2.1.-). Catalysed by aldehyde dehydrogenase: CP970_39970.
- Ethanol <=> Acetaldehyde. Ethanol + NAD+ <=> Acetaldehyde + NADH + H+ (R00754, EC 1.1.1.1). Catalysed by S-(hydroxymethyl)glutathione dehydrogenase / alcohol dehydrogenase: CP970_30755, CP970_34815; acetaldehyde dehydrogenase / alcohol dehydrogenase: CP970_34560; alcohol dehydrogenase, propanol-preferring: CP970_38375.
- (R)-S-Lactoylglutathione => (R)-Lactate. (R)-S-Lactoylglutathione + H2O <=> Glutathione + (R)-Lactate (R01736, EC 3.1.2.6). Catalysed by hydroxyacylglutathione hydrolase: CP970_36305.

[Compounds on the reference map, across all species]
Pyruvate; Acetyl-CoA; Acetate; Oxaloacetate; Succinate; Formate; Thiamin diphosphate; Phosphoenolpyruvate; Malonyl-CoA; Acetaldehyde; Fumarate; (S)-Malate; (S)-Lactate; Acetyl phosphate; (R)-Lactate; Acetoacetyl-CoA; (S)-Lactaldehyde; Ethanol; Methylglyoxal; (R)-Lactaldehyde; (R)-2-Hydroxybutane-1,2,4-tricarboxylate; (R)-2-Ethylmalate; alpha-Isopropylmalate; Acetylenedicarboxylate; (R)-S-Lactoylglutathione; 2-Hydroxyethylenedicarboxylate; 2-(alpha-Hydroxyethyl)thiamine diphosphate; Acetyl adenylate; 2-Propylmalate; Enzyme N6-(lipoyl)lysine; Enzyme N6-(dihydrolipoyl)lysine; [Dihydrolipoyllysine-residue acetyltransferase] S-acetyldihydrolipoyllysine

The pathway described above: Pyruvate metabolism - Streptomyces kanamyceticus
KEGG pathway ska00620
Class: Metabolism > Carbohydrate metabolism

[Modules complete in this genome]
- Phosphate acetyltransferase-acetate kinase pathway, acetyl-CoA => acetate (M00579)
- CAM (Crassulacean acid metabolism), dark (M00168)
- Pyruvate oxidation, pyruvate => acetyl-CoA (M00307)

[Related pathways]
- Glycolysis / Gluconeogenesis; Citrate cycle (TCA cycle); Fatty acid biosynthesis; Alanine, aspartate and glutamate metabolism; Glycine, serine and threonine metabolism; Valine, leucine and isoleucine biosynthesis; Lysine biosynthesis; Glyoxylate and dicarboxylate metabolism; Propanoate metabolism; Butanoate metabolism; Nicotinate and nicotinamide metabolism; Biosynthesis of type II polyketide backbone; Biosynthesis of enediyne antibiotics
